MapMan bin: Vesicle trafficking > endocytic trafficking > endocytic recycling > regulatory protein (EHD)
Species: Avicennia marina
Database: MapMan bin assignment (PLAZA 5.0)
Identifier: 22.4.4.1
Parent bin: Vesicle trafficking > endocytic trafficking > endocytic recycling

Genes assigned to this bin (2):
- MSTRG.7191
- MSTRG.6956
